Trehalose  metabolism in Volvox carteri

Organism: Volvox carteri. PlantSEED functional roles with their genes and reactions; genes were assigned by protein similarity to curated Arabidopsis enzymes.

Hexokinase (EC 2.7.1.1)
  genes: Vocar20004911m
  ATP + beta-D-Glucose <=> ADP + H+ + beta-D-Glucose 6-phosphate
  ATP + MANNOSE <=> ADP + H+ + D-mannose-6-phosphate
  ATP + alpha-D-Galactose <=> ADP + H+ + D-Galactose 1-phosphate
  ATP + alpha-D-Glucose <=> ADP + H+ + alpha-D-Glucose 6-phosphate
  ATP + beta-D-Fructose <=> ADP + H+ + beta-D-Fructose 6-phosphate
Alpha,alpha-trehalose-phosphate synthase [UDP-forming] (EC 2.4.1.15)
  genes: Vocar20002694m
  UDP-glucose + alpha-D-Glucose 6-phosphate <=> UDP + H+ + Trehalose 6-phosphate
Trehalose-6-phosphate phosphatase (EC 3.1.3.12)
  genes: Vocar20002694m, Vocar20014028m
  H2O + Trehalose 6-phosphate <=> Phosphate + TRHL
Trehalase (EC 3.2.1.28)
  genes: Vocar20003462m
  H2O + TRHL <=> 2 beta-D-Glucose

Class: Carbohydrates

MetaCyc pathways covered: trehalose degradation II (cytosolic); trehalose biosynthesis I